One subsystem of EMBL GEMs Hyalangium minutum DSM 14724, a genome-scale metabolic model of Hyalangium minutum DSM 14724: 3 reactions and 2 genes.
The model file names no subsystems; reactions are grouped by the subsystem or pathway that their identifiers have in BiGG, VMH, KEGG or MetaCyc, so a group may be only a fragment of its pathway.

- O2 + Flavin mononucleotide reduced + Hexanesulfonate -> FMN + H+ + H2O + Sulfite + Hexanal in the cytosol. FMN dependent monooxygenase  hexanesulfonate, no gene assigned.
- 4 H+ + 3 NADPH + Sulfite -> 3 H2O + Hydrogen sulfide + 3 NADP+ in the cytosol. Sulfite reductase  NADPH2 (EC 1.8.1.2), encoded by WP_044180958.1 or WP_044180961.1.
- O2 + Taurine + Flavin mononucleotide reduced -> FMN + H+ + H2O + Sulfite + Aminoacetaldehyde in the cytosol. FMN dependent monooxygenase  taurine, no gene assigned.

Genes: WP_044180958.1, WP_044180961.1

Subsystem: Phosphate and sulfur